Organism: Beta vulgaris
Source: MapMan bin assignment (PLAZA 5.0)

Genes assigned to this bin (2):
- EL10Ac9g22169
- EL10Ac5g12235

MapMan bin: Multi-process regulation > TOR (Target Of Rapamycin) signalling > TORC complex > phosphatidylinositol kinase component TOR
Identifier: 27.10.1.1
Parent bin: Multi-process regulation > TOR (Target Of Rapamycin) signalling > TORC complex
